# Cadherin signaling - Arabidopsis lyrata (lyrate rockcress)
KEGG pathway aly04519
Organism: Arabidopsis lyrata (lyrate rockcress) (Eukaryotes > Plants > Eudicots > Mustard family)
Derived from the reference map by orthology, which does not show that the pathway is active here.
Only part of this genome's gene assignments is listed here.

[Interactions and regulation (reference wiring, genes placed by orthology)]
- The complex of 110229561 [C3ORF10] + 9317441 [NCKAP1] + 9307885 [CYFIP] activates 9301025 [ARPC5] group (9301025 [ARPC5], 9309045 [ARPC5], 9304380 [ARPC4], 9322686 [ARPC3], 9298701 [ARPC1A_B], 9315353 [ARPC1A_B], 9328794 [ACTR3], 9311420 [ACTR2], 9317347 [ARPC2], 9326969 [ARPC2]).
- 9300546 [MAP2K1] activates 9328485 [ERK] by phosphorylation.
- The complex of 110229561 [C3ORF10] + 9317441 [NCKAP1] + 9307885 [CYFIP] activates 9301025 [ARPC5] group.

[Genes]
- 9322792: shaggy-related protein kinase delta [K03083; EC 2.7.11.26]
- 9328592: shaggy-related protein kinase kappa isoform X1 [K03083; EC 2.7.11.26]
- 9300546: mitogen-activated protein kinase kinase 6 [K04368; EC 2.7.12.2]
- 9328485: mitogen-activated protein kinase 13 [K04371; EC 2.7.11.24]
- 9299514: rac-like GTP-binding protein ARAC2 [K04392]
- 9300898: rac-like GTP-binding protein ARAC10 [K04392]
- 9305120: rac-like GTP-binding protein ARAC6 [K04392]
- 9305184: rac-like GTP-binding protein ARAC3 [K04392]
- 9305533: rac-like GTP-binding protein ARAC7 [K04392]
- 9311944: rac-like GTP-binding protein ARAC8 [K04392]
- 9312149: rac-like GTP-binding protein ARAC11 [K04392]
- 9318043: LOW QUALITY PROTEIN: rac-like GTP-binding protein ARAC9 [K04392]
- 9320152: rac-like GTP-binding protein ARAC1 [K04392]
- 9323680: rac-like GTP-binding protein ARAC5 [K04392]
- 9326432: rac-like GTP-binding protein ARAC4 [K04392]
- 9318866: histone acetyltransferase HAC5 isoform X1 [K04498; EC 2.3.1.48]
- 9323177: histone acetyltransferase HAC2 [K04498; EC 2.3.1.48]
- 9325288: histone acetyltransferase HAC1 [K04498; EC 2.3.1.48]
- 9326246: histone acetyltransferase HAC12 isoform X1 [K04498; EC 2.3.1.48]
- 9327932: histone acetyltransferase HAC4 [K04498; EC 2.3.1.48]
- 9328532: presenilin-like protein At1g08700 [K04505; EC 3.4.23.-]
- 9307885: protein PIR [K05749]
- 9317441: NCK-associated protein 1 [K05750]
- 110229561: chromosome 3 open reading frame 10 [K05752]
- 9301025: actin-related protein 2/3 complex subunit 5B [K05754]
- 9309045: actin-related protein 2/3 complex subunit 5A [K05754]
- 9304380: actin-related protein 2/3 complex subunit 4 isoform X1 [K05755]
- 9322686: actin-related protein 2/3 complex subunit 3 isoform X2 [K05756]
- 9298701: actin-related protein 2/3 complex subunit 1A [K05757]
- 9315353: actin-related protein 2/3 complex subunit 1A [K05757]
- 9317347: actin-related protein 2/3 complex subunit 2B [K05758]
- 9326969: actin-related protein 2/3 complex subunit 2A [K05758]
- 9309461: presenilin enhancer 2 [K06170]
- 9312230: nicastrin [K06171]
- 9315396: gamma-secretase subunit APH-1 [K06172]
- 9299736: serine\/threonine-protein phosphatase PP1 isozyme 7 [K06269; EC 3.1.3.16]
- 9302391: serine\/threonine-protein phosphatase PP1 isozyme 2 [K06269; EC 3.1.3.16]
- 9310411: serine\/threonine-protein phosphatase PP1 isozyme 8 [K06269; EC 3.1.3.16]
- 9310748: serine\/threonine-protein phosphatase PP1 isozyme 6 [K06269; EC 3.1.3.16]
- 9313583: serine\/threonine-protein phosphatase PP1 isozyme 5 [K06269; EC 3.1.3.16]
- 9317108: serine\/threonine-protein phosphatase PP1 isozyme 1 [K06269; EC 3.1.3.16]
- 9317748: serine\/threonine-protein phosphatase PP1 isozyme 4 [K06269; EC 3.1.3.16]
- 9318494: serine\/threonine-protein phosphatase PP1 isozyme 9 [K06269; EC 3.1.3.16]
- 9323988: serine\/threonine-protein phosphatase PP1 isozyme 3 [K06269; EC 3.1.3.16]
- 9301312: MOB kinase activator-like 1A [K06685]
- 9304030: MOB kinase activator-like 1B [K06685]
- 9311420: actin-related protein 2 [K17260]
- 9328794: actin-related protein 3 [K18584]
